Cellular respiration > tricarboxylic acid cycle > 2-oxoglutarate dehydrogenase complex > component E2
Amborella trichopoda, MapMan bin assignment (PLAZA 5.0)

Identifier: 2.3.4.2
Parent bin: Cellular respiration > tricarboxylic acid cycle > 2-oxoglutarate dehydrogenase complex

Genes assigned to this bin (1):
- ATR0210G016
